Pathway: Insect hormone biosynthesis - Bufo bufo (common toad)
KEGG pathway bbuf00981
Organism: Bufo bufo (common toad) (Eukaryotes > Animals > Amphibians > Anura)
Projected from a reference pathway through KEGG orthologs, so not all of it need apply to this organism.
Class: Metabolism > Metabolism of terpenoids and polyketides

Reactions:
2-trans,6-trans-Farnesal => Farnesoic acid. 2-trans,6-trans-Farnesal + NAD+ + H2O <=> Farnesoic acid + NADH + H+ (R08146, EC 1.2.1.3). Catalysed by aldehyde dehydrogenase (NAD+): ALDH2 (120988567), ALDH1B1 (120991559), ALDH3A2 (120995465), ALDH16A1 (121001825).
Cholesterol => 7-Dehydrocholesterol. Cholesterol + Oxygen + NADH + H+ <=> 7-Dehydrocholesterol + NAD+ + 2 H2O (R11007, EC 1.14.19.21). Catalysed by cholesterol 7-desaturase: 120977408, 120977409.
Cholesterol => 7-Dehydrocholesterol. Cholesterol + Oxygen + NADPH + H+ <=> 7-Dehydrocholesterol + NADP+ + 2 H2O (R11008, EC 1.14.19.21). Catalysed by cholesterol 7-desaturase: 120977408, 120977409.
